One subsystem of EMBL GEMs Stappia stellulata DSM 5886, a genome-scale metabolic model of Stappia stellulata DSM 5886: 13 reactions and 18 genes.
The model file names no subsystems; reactions are grouped by the subsystem or pathway that their identifiers have in BiGG, VMH, KEGG or MetaCyc, so a group may be only a fragment of its pathway.

reaction | equation | compartment | EC | gene rule | PMID
Aspartate kinase | L-Aspartate + ATP <=> 4-Phospho-L-aspartate + ADP | cytosol | 2.7.2.4 | WP_029058590.1 or WP_084650326.1 | -
Aspartate-semialdehyde dehydrogenase | L-Aspartate 4-semialdehyde + NADP+ + Phosphate <=> 4-Phospho-L-aspartate + H+ + NADPH | cytosol | 1.2.1.11 | WP_029057988.1 | -
L-allo-threonine dehydrogenase | L-Allo-threonine + NADP+ <=> L-2-Amino-3-oxobutanoate + H+ + NADPH | cytosol | 1.1.1.381 | - | -
Homoserine dehydrogenase (NADPH) | L-Homoserine + NADP+ <=> L-Aspartate 4-semialdehyde + H+ + NADPH | cytosol | 1.1.1.3 | WP_029056882.1 | -
Dihydrodipicolinate synthase | L-Aspartate 4-semialdehyde + Pyruvate => 2,3-Dihydrodipicolinate + H+ + 2 H2O | cytosol | - | WP_029056813.1 or WP_029059284.1 | -
Dihydrodipicolinate reductase (NADPH) | 2,3-Dihydrodipicolinate + H+ + NADPH => NADP+ + 2,3,4,5-Tetrahydrodipicolinate | cytosol | 1.3.1.26 | WP_029057795.1 | -
Tetrahydrodipicolinate succinylase | H2O + Succinyl-CoA + 2,3,4,5-Tetrahydrodipicolinate => CoA + N-Succinyl-2-L-amino-6-oxoheptanedioate | cytosol | 2.3.1.117 | WP_037546467.1 | -
Succinyldiaminopimelate transaminase | 2-Oxoglutarate + N-Succinyl-LL-2,6-diaminoheptanedioate <=> L-Glutamate + N-Succinyl-2-L-amino-6-oxoheptanedioate | cytosol | 2.6.1.17 | WP_029060106.1 or WP_037547690.1 or WP_051242028.1 | -
Homoserine kinase | ATP + L-Homoserine => ADP + H+ + O-Phospho-L-homoserine | cytosol | 2.7.1.39 | WP_029060205.1 | -
Threonine synthase | H2O + O-Phospho-L-homoserine => Phosphate + L-Threonine | cytosol | 4.2.3.1 | WP_029060209.1 | -
Succinyl-diaminopimelate desuccinylase | H2O + N-Succinyl-LL-2,6-diaminoheptanedioate => LL-2,6-Diaminoheptanedioate + Succinate | cytosol | 3.5.1.18 | WP_029058359.1 or WP_029059744.1 | -
Diaminopimelate epimerase | LL-2,6-Diaminoheptanedioate <=> Meso-2,6-Diaminoheptanedioate | cytosol | 5.1.1.7 | WP_029057970.1 | -
Diaminopimelate decarboxylase | Meso-2,6-Diaminoheptanedioate + H+ => CO2 + L-Lysine | cytosol | 4.1.1.20 | WP_029058032.1 or WP_084649867.1 | -

Genes: WP_029057988.1, WP_029058590.1, WP_084650326.1, WP_029058032.1, WP_084649867.1, WP_029057970.1, WP_029057795.1, WP_029056813.1, WP_029059284.1, WP_029056882.1, WP_029060205.1, WP_029058359.1, WP_029059744.1, WP_029060106.1, WP_037547690.1, WP_051242028.1, WP_037546467.1, WP_029060209.1

Subsystem: Threonine and Lysine Metabolism